A KEGG organism pathway
Organism: Bacillus halotolerans (Prokaryotes > Bacteria > Bacilli > Bacillus)
The steps and any description are KEGG's general ones. This genome's genes are matched to them by orthology.
Only part of this genome's gene assignments is listed here.

[Reactions]
3-Cyano-L-alanine => gamma-Glutamyl-beta-cyanoalanine. 3-Cyano-L-alanine + L-Glutamate <=> gamma-Glutamyl-beta-cyanoalanine + H2O (R03970, EC 2.3.2.2). Catalysed by gamma-glutamyltranspeptidase / glutathione hydrolase: ggt (DIC78_12985), ggt (DIC78_21455).
3-Aminopropiononitrile => gamma-Glutamyl-beta-aminopropiononitrile. 3-Aminopropiononitrile + L-Glutamate <=> gamma-Glutamyl-beta-aminopropiononitrile + H2O (R03971, EC 2.3.2.2). Catalysed by gamma-glutamyltranspeptidase / glutathione hydrolase: ggt.
Glycine <=> L-Serine. 5,10-Methylenetetrahydrofolate + Glycine + H2O <=> Tetrahydrofolate + L-Serine (R00945, EC 2.1.2.1). Catalysed by glycine hydroxymethyltransferase: DIC78_12535.

This pathway is Cyanoamino acid metabolism - Bacillus halotolerans.
KEGG pathway bht00460
Class: Metabolism > Metabolism of other amino acids
